Transport, extracellular in Halomonas zincidurans B6
Subsystem of EMBL GEMs Halomonas zincidurans B6, a genome-scale metabolic model of Halomonas zincidurans B6. It holds 31 reactions and 23 genes.
The model file names no subsystems; reactions are grouped by the subsystem or pathway that their identifiers have in BiGG, VMH, KEGG or MetaCyc, so a group may be only a fragment of its pathway.

1. Acetoacetate transport via proton symport
   Acetoacetate [extracellular space] + H+ [extracellular space] <-> Acetoacetate [cytosol] + H+ [cytosol]
   Genes: WP_031382293.1

2. Acetaldehyde reversible transport
   Acetaldehyde [extracellular space] <-> Acetaldehyde [cytosol]
   Genes: none (spontaneous)

3. L alanine reversible transport via proton symport
   L-Alanine [extracellular space] + H+ [extracellular space] <-> L-Alanine [cytosol] + H+ [cytosol]
   Genes: WP_031383434.1

4. Alanine-Sodium symporter
   L-Alanine [extracellular space] + Sodium [extracellular space] -> L-Alanine [cytosol] + Sodium [cytosol]
   Genes: WP_031383434.1

5. ARGtiDF
   L-Arginine [extracellular space] <-> L-Arginine [cytosol]
   Genes: WP_031382696.1

6. Butyrate transport via proton symport, reversible
   Butyrate (n-C4:0) [extracellular space] + H+ [extracellular space] <-> Butyrate (n-C4:0) [cytosol] + H+ [cytosol]
   Genes: WP_031382293.1

7. Benzoate transport (diffusion)
   Benzoate [extracellular space] <-> Benzoate [cytosol]
   Genes: none (spontaneous)

8. Choline transport via proton symport
   Choline [extracellular space] + H+ [extracellular space] <-> Choline [cytosol] + H+ [cytosol]
   Genes: WP_031385137.1

9. CO2 transporter via diffusion
   CO2 [extracellular space] <-> CO2 [cytosol]
   Genes: none (spontaneous)

10. Deoxyadenosine transport in via proton symport
   Deoxyadenosine [extracellular space] + H+ [extracellular space] -> Deoxyadenosine [cytosol] + H+ [cytosol]
   Genes: WP_031384273.1

11. Deoxycytidine transport in via proton symport
   Deoxycytidine [extracellular space] + H+ [extracellular space] -> Deoxycytidine [cytosol] + H+ [cytosol]
   Genes: WP_031384273.1

12. D lactate transport via proton symport
   H+ [extracellular space] + D-Lactate [extracellular space] <-> H+ [cytosol] + D-Lactate [cytosol]
   Genes: WP_031384008.1

13. Deoxyuridine transport in via proton symport
   Deoxyuridine [extracellular space] + H+ [extracellular space] -> Deoxyuridine [cytosol] + H+ [cytosol]
   Genes: WP_031384273.1

14. Ethanolamine transport via diffusion  extracellular
   Ethanolamine [extracellular space] <-> Ethanolamine [cytosol]

15. Formate transport via diffusion
   Formate [extracellular space] <-> Formate [cytosol]

16. Glycine reversible transport via proton symport
   Glycine [extracellular space] + H+ [extracellular space] <-> Glycine [cytosol] + H+ [cytosol]
   Genes: WP_031383434.1

17. H2O transport via diffusion
   H2O [extracellular space] <-> H2O [cytosol]
   Genes: none (spontaneous)

18. H2St
   Hydrogen sulfide [extracellular space] <-> Hydrogen sulfide [cytosol]
   Genes: none (spontaneous)

19. Potassium reversible transport  via proton symport
   H+ [extracellular space] + Potassium [extracellular space] -> H+ [cytosol] + Potassium [cytosol]
   Genes: WP_031382897.1 or WP_031384555.1 or (WP_051907377.1 and WP_084173688.1)

20. LYStiDF
   L-Lysine [extracellular space] <-> L-Lysine [cytosol]
   Genes: WP_031382696.1

21. Sodium proton antiporter  HNA is 11
   Sodium [cytosol] + H+ [extracellular space] -> H+ [cytosol] + Sodium [extracellular space]
   Genes: WP_031382368.1 or WP_031382369.1 or WP_031382370.1 or WP_031382371.1 or WP_031382372.1 or WP_031382373.1 or WP_031383561.1

22. Sodium proton antiporter (H:NA is 1.5)
   2 Sodium [cytosol] + 3 H+ [extracellular space] -> 3 H+ [cytosol] + 2 Sodium [extracellular space]
   Genes: WP_031383611.1

23. Ammonia reversible transport
   Ammonium [extracellular space] <-> Ammonium [cytosol]
   Genes: WP_031384897.1 (can also be spontaneous)

24. O2 transport  diffusion
   O2 [extracellular space] <-> O2 [cytosol]
   Genes: none (spontaneous)

25. Ornithine transport via diffusion
   Ornithine [extracellular space] <-> Ornithine [cytosol]
   Genes: WP_031382696.1

26. Phosphate reversible transport via symport
   H+ [extracellular space] + Phosphate [extracellular space] <-> H+ [cytosol] + Phosphate [cytosol]
   Genes: WP_031383402.1 or WP_031384174.1

27. Pantothenate sodium symporter
   Sodium [extracellular space] + (R)-Pantothenate [extracellular space] <-> Sodium [cytosol] + (R)-Pantothenate [cytosol]

28. L proline reversible transport via proton symport
   H+ [extracellular space] + L-Proline [extracellular space] <-> H+ [cytosol] + L-Proline [cytosol]
   Genes: WP_031382808.1 or WP_035575410.1

29. Na+/Proline-L symporter
   Sodium [extracellular space] + L-Proline [extracellular space] -> Sodium [cytosol] + L-Proline [cytosol]
   Genes: WP_031382808.1

30. Spermidine transport out via proton antiport
   Spermidine [cytosol] + H+ [extracellular space] -> H+ [cytosol] + Spermidine [extracellular space]

31. Uridine transport in via proton symport
   H+ [extracellular space] + Uridine [extracellular space] -> H+ [cytosol] + Uridine [cytosol]
   Genes: WP_031384273.1